Pathway: Ribosome - Cavenderia fasciculata (cellular slime mold)
KEGG pathway dfa03010
Organism: Cavenderia fasciculata (cellular slime mold) (Eukaryotes > Protists > Amoebozoa > Dictyostelia)
Projected from a reference pathway through KEGG orthologs, so not all of it need apply to this organism.
Class: Genetic Information Processing > Translation

Genes
- rps4 (Difao_mp46): ribosomal protein S4 [K02986]
- rps7 (Difao_mp30): ribosomal protein S7 [K02992]
- DFA_03173: 30S ribosomal protein S9 [K02996]
- mrps10 (DFA_12333): ribosomal protein S10 [K02946]
- rps14 (Difao_mp38): ribosomal protein S14 [K02954]
- mrps17 (DFA_04633): ribosomal protein S17 [K02961]
- rps2 (DFA_00370): ribosomal protein S2 [K02981]
- rps3 (DFA_09503): 40S ribosomal protein S3 [K02985]
- rps3a (DFA_09752): 40S ribosomal protein S3a [K02984]
- rps4 (DFA_10200): 40S ribosomal protein S4 [K02987]
- rps5 (DFA_10567): 40S ribosomal protein S5 [K02989]
- rps6 (DFA_10227): 40S ribosomal protein S6 [K02991]
- rps7 (DFA_11063): 40S ribosomal protein S7 [K02993]
- rps8 (DFA_06026): 40S ribosomal protein S8 [K02995]
- rps9 (DFA_05208): ribosomal protein [K02997]
- rps10 (DFA_09971): 40S ribosomal protein S10 [K02947]
- rps11 (DFA_09766): 40S ribosomal protein S11 [K02949]
- rps12 (DFA_03611): 40S ribosomal protein S12 [K02951]
- rps13 (DFA_05464): 40S ribosomal protein S13 [K02953]
- rps14 (DFA_01966): 40S ribosomal protein S14 [K02955]
- rps15 (DFA_00768): 40S ribosomal protein S15 [K02958]
- rps15a (DFA_12179): 40S ribosomal protein S15a [K02957]
- rps16 (DFA_02312): 40S ribosomal protein S16 [K02960]
- rps17 (DFA_02542): 40S ribosomal protein S17 [K02962]
- rps19 (DFA_00224): 40S ribosomal protein S19 [K02966]
- rps20 (DFA_08084): 40S ribosomal protein S20 [K02969]
- rps23 (DFA_08451): 40S ribosomal protein S23 [K02973]
- rps24 (DFA_03017): 40S ribosomal protein S24 [K02974]
- rps25 (DFA_11911): 40S ribosomal protein S25 [K02975]
- rps26 (DFA_05758): 40S ribosomal protein S26 [K02976]
- rps27 (DFA_11403): 40S ribosomal protein S27 [K02978]
- ubqD (DFA_00417): ubiquitin [K02977]
- rps28 (DFA_00751): 40S ribosomal protein S28 [K02979]
- rps30-2 (DFA_10284): 40S ribosomal protein S30 [K02983]
- rpsA (DFA_04246): 40S ribosomal protein SA [K02998]
- mrpl3 (DFA_00661): ribosomal protein L3 [K02906]
- DFA_06052: hypothetical protein [K02926]
- DFA_05197: ribosomal protein [K02935]
- DFA_02598: hypothetical protein [K02939]
- rpl11 (Difao_mp27): ribosomal protein L11 [K02867]
- DFA_05181: 50S ribosomal protein L13 [K02871]
- rpl14 (Difao_mp36): ribosomal protein L14 [K02874]
- mrpl15 (DFA_02116): ribosomal protein L15 [K02876]
- mrpl17 (DFA_08619): ribosomal protein L17 [K02879]
- DFA_11919: hypothetical protein [K02887]
- mrpl21 (DFA_09248): ribosomal protein L21 [K02888]
- DFA_01425: hypothetical protein [K02892]
- DFA_07962: hypothetical protein [K02895]
- mrpl27 (DFA_06702): ribosomal protein L27 [K02899]
- DFA_09412: hypothetical protein [K02902]
- DFA_11611: hypothetical protein [K02914]
- rpl3 (DFA_02983): 60S ribosomal protein L3 [K02925]
- rpl4 (DFA_12321): 60S ribosomal protein L4 [K02930]
- rpl5 (DFA_08540): 60S ribosomal protein L5 [K02932]
- rpl6 (DFA_00771): 60S ribosomal protein L6 [K02934]
- rpl7 (DFA_01948): S60 ribosomal protein L7 [K02937]
- rpl7a (DFA_02424): 60S ribosomal protein L7a [K02936]
- rpl8 (DFA_03884): 60S ribosomal protein L8 [K02938]
- rpl9 (DFA_10808): 60S ribosomal protein L9 [K02940]
- rpl10 (DFA_06534): S60 ribosomal protein L10 [K02866]
- rpl10a (DFA_00905): S60 ribosomal protein L10a [K02865]
- rpl11 (DFA_00229): S60 ribosomal protein L11 [K02868]
- rpl12 (DFA_07745): S60 ribosomal protein L12 [K02870]
- rpl13 (DFA_07320): S60 ribosomal protein L13 [K02873]
- rpl13a (DFA_10188): S60 ribosomal protein L13a [K02872]
- rpl17 (DFA_03893): S60 ribosomal protein L17 [K02880]
- rpl18 (DFA_03522): S60 ribosomal protein L18 [K02883]
- rpl19 (DFA_05368): S60 ribosomal protein L19 [K02885]
- rpl21 (DFA_00225): S60 ribosomal protein L21 [K02889]
- rpl22 (DFA_08080): S60 ribosomal protein L22 [K02891]
- rpl23 (DFA_03514): S60 ribosomal protein L23 [K02894]
- rpl24 (DFA_06025): S60 ribosomal protein L24 [K02896]
- rlp24 (DFA_03556): ribosomal protein L24-like protein [K02896]
- rpl26 (DFA_03134): S60 ribosomal protein L26 [K02898]
- rpl27a (DFA_10392): S60 ribosomal protein L27a [K02900]
- rpl29 (DFA_09141): S60 ribosomal protein L29 [K02905]
- rpl30 (DFA_02491): S60 ribosomal protein L30 [K02908]
- rpl31 (DFA_04216): S60 ribosomal protein L31 [K02910]
- rpl32 (DFA_07287): S60 ribosomal protein L32 [K02912]
- rpl35 (DFA_10813): S60 ribosomal protein L35 [K02918]
- rpl35a (DFA_00458): S60 ribosomal protein L35a [K02917]
- rpl37 (DFA_00726): ribosomal protein L37 [K02922]
- rpl37A (DFA_03335): S60 ribosomal protein L37A [K02921]
- rpl38 (DFA_12152): S60 ribosomal protein L38 [K02923]
- DFA_12133: hypothetical protein [K02924]
- ubqB (DFA_06280): ubiquitin/ribosomal protein L40 fusion protein [K02927]
- rpl36a (DFA_00169): S60 ribosomal protein L36a [K02929]
- rplp1B (DFA_03696): 60S acidic ribosomal protein P1 beta [K02942]
- rplP2 (DFA_08534): ribosomal acidic phosphoprotein P2 [K02942]
- DFA_06633: hypothetical protein [K02943]
